# Lipid metabolism > lipid degradation > phospholipase activities > phospholipase A2 activities

Organism: Dioscorea dumetorum
Source: MapMan bin assignment (PLAZA 5.0)

Lipid metabolism > lipid degradation > phospholipase activities > phospholipase A2 activities > phospholipase A2 (sPLA2) (5):
- DDU002G0128
- DDU486G0145
- DDU490G0010
- DDU550G0743
- DDU915G0010

Lipid metabolism > lipid degradation > phospholipase activities > phospholipase A2 activities > phospholipase A2 (pPLA2-I) (1):
DDU693G0540

Lipid metabolism > lipid degradation > phospholipase activities > phospholipase A2 activities > phospholipase A2 (pPLA2-II) (8):
DDU046G0006, DDU046G0009, DDU486G0041, DDU486G0163, DDU539G0050, DDU539G0069, DDU835G0005, DDU835G0049

Lipid metabolism > lipid degradation > phospholipase activities > phospholipase A2 activities > phospholipase A2 (pPLA2-III) (5):
DDU256G0621, DDU479G0307, DDU565G0021, DDU826G0003, DDU914G0004

Identifier: 5.7.2.2
Parent bin: Lipid metabolism > lipid degradation > phospholipase activities
Child terms with annotated genes: Lipid metabolism > lipid degradation > phospholipase activities > phospholipase A2 activities > phospholipase A2 (sPLA2) (5); Lipid metabolism > lipid degradation > phospholipase activities > phospholipase A2 activities > phospholipase A2 (pPLA2-I) (1); Lipid metabolism > lipid degradation > phospholipase activities > phospholipase A2 activities > phospholipase A2 (pPLA2-II) (8); Lipid metabolism > lipid degradation > phospholipase activities > phospholipase A2 activities > phospholipase A2 (pPLA2-III) (5)
